Target: SMC6
Organism: Homo sapiens
Evidence: text mining, prediction, high-throughput screens or automatic expansion of pathway diagrams; not curated as such by hand
Identifier: Q96SB8
Protein name: Structural maintenance of chromosomes protein 6

Text-mined or predicted regulation:
Transcription factors without a cited paper, each regulates transcription of SMC6: CEBPA, CTCF, E2F1, MITF, SPI1, TAL1 [PAZAR, DoRothEA confidence D]; E2F4, ESR2, GATA1, MEIS1, SPIB, ZNF766 [ReMap, DoRothEA confidence D]